Pyridoxal 5'-phosphate salvage in Seriola lalandi dorsalis

Class: Cofactor metabolism. Proteins placed by automatic annotation (unreviewed entries).

Sub-pathway: pyridoxal 5'-phosphate from pyridoxal
Step 1 of 1: pyridoxal kinase (EC 2.7.1.35). Genes: ENSSLDG00000011914.1 (A0A3B4XFM3), ENSSLDG00000022697.1 (A0A3B4YFN9)
  pyridoxal + ATP = pyridoxal 5'-phosphate + ADP + H(+) [RHEA:10224]
  pyridoxamine + ATP = pyridoxamine 5'-phosphate + ADP + H(+) [RHEA:25104]
  pyridoxine + ATP = pyridoxine 5'-phosphate + ADP + H(+) [RHEA:25108]

Sub-pathway: pyridoxal 5'-phosphate from pyridoxine 5'-phosphate
Step 1 of 1: pyridoxal 5'-phosphate synthase (EC 1.4.3.5). Genes: ENSSLDG00000002346.1 (A0A3B4WEW5)
  pyridoxine 5'-phosphate + O2 = pyridoxal 5'-phosphate + H2O2 [RHEA:15149]
  pyridoxamine 5'-phosphate + O2 + H2O = pyridoxal 5'-phosphate + H2O2 + NH4(+) [RHEA:15817]

Not placed at a step:
Other members. Genes: ENSSLDG00000023906.1 (A0A3B4YSA3)
